FMN biosynthesis in Celeribacter neptunius

Class: Cofactor biosynthesis. Proteins placed by automatic annotation (unreviewed entries).

Sub-pathway: FMN from riboflavin (ATP route)
Step 1 of 1: riboflavin kinase (EC 2.7.1.26); FAD synthase (EC 2.7.7.2). Genes: SAMN04487991_3549 (A0A1I3W307)
  riboflavin + ATP = FMN + ADP + H(+) [RHEA:14357]
  FMN + ATP + H(+) = FAD + diphosphate [RHEA:17237]
